Organism: Spirosoma endophyticum. Proteins placed by automatic annotation (unreviewed entries).

Sub-pathway: D-glyceraldehyde 3-phosphate and acetaldehyde from 2-deoxy-alpha-D-ribose 1-phosphate
Step 2 of 2: deoxyribose-phosphate aldolase (EC 4.1.2.4). Genes: deoC (SAMN05216167_12442, A0A1I2F597)
  2-deoxy-D-ribose 5-phosphate = D-glyceraldehyde 3-phosphate + acetaldehyde [RHEA:12821]

Pathway: 2-deoxy-D-ribose 1-phosphate degradation (carbohydrate degradation) in Spirosoma endophyticum.
